Ergothioneine biosynthesis in Streptomyces toyocaensis

Class: Amino-acid biosynthesis. Proteins placed by automatic annotation (unreviewed entries).

Member: glutamate--cysteine ligase (EC 6.3.2.2). Genes: egtA (BU52_03950, A0A081XXB3)
  L-cysteine + L-glutamate + ATP = gamma-L-glutamyl-L-cysteine + ADP + phosphate + H(+) [RHEA:13285]
Member: L-histidine N(alpha)-methyltransferase (EC 2.1.1.44). Genes: egtD (BU52_03935, A0A081XXB0)
  L-histidine + 3 S-adenosyl-L-methionine = hercynine + 3 S-adenosyl-L-homocysteine + 3 H(+) [RHEA:38471]
Member: gamma-glutamyl hercynylcysteine S-oxide synthase (EC 1.14.99.50). Genes: egtB (BU52_03945, A0A081XXB2)
  gamma-L-glutamyl-L-cysteine + hercynine + O2 = gamma-L-glutamyl-hercynylcysteine S-oxide + H2O [RHEA:42672]
Member: gamma-glutamyl hercynylcysteine S-oxide hydrolase (EC 3.5.1.118). Genes: egtC (BU52_03940, A0A081XXB1)
  gamma-L-glutamyl-hercynylcysteine S-oxide + H2O = S-(hercyn-2-yl)-L-cysteine S-oxide + L-glutamate [RHEA:42684]
